MapMan bin: Carbohydrate metabolism > oxidative pentose phosphate pathway > non-oxidative phase > transaldolase
Species: Manihot esculenta
Database: MapMan bin assignment (MapMan store resource 540)
Identifier: 3.9.2.4
Parent bin: Carbohydrate metabolism > oxidative pentose phosphate pathway > non-oxidative phase

Genes assigned to this bin (2):
- LOC110623070 (transaldolase)
- LOC110621208 (transaldolase)
